A KEGG organism pathway
Organism: Mucilaginibacter jinjuensis (Prokaryotes > Bacteria > Bacteroidota > Mucilaginibacter)
Genes are placed on KEGG's reference pathway by orthology. The organism may not use every step.

## Reaction sequence 1 (genes listed for only part of it)
Step 1: Palmitoyl-CoA => 3-Dehydrosphinganine. Palmitoyl-CoA + L-Serine <=> 3-Dehydrosphinganine + CoA + CO2 (R01281, EC 2.3.1.50). Catalysed by serine palmitoyltransferase: PQO05_15055.
Step 2: 3-Dehydrosphinganine => Sphinganine. Sphinganine + NADP+ <=> 3-Dehydrosphinganine + NADPH + H+ (R02978, EC 1.1.1.102). Catalysed by 3-dehydrosphinganine reductase: PQO05_03300.
Step 3: Sphinganine => Dihydroceramide. Reaction R06517. No gene is listed for this step.
Step 4: Dihydroceramide => N-Acylsphingosine. Dihydroceramide + 2 Ferrocytochrome b5 + Oxygen + 2 H+ <=> N-Acylsphingosine + 2 Ferricytochrome b5 + 2 H2O (R06519, EC 1.14.19.17). Catalysed by sphingolipid 4-desaturase/C4-monooxygenase: PQO05_20290.
Step 5: N-Acylsphingosine => Sphingosine. Reaction R01494. No gene is listed for this step.

## Further reactions
* 3-Dehydrosphinganine => Oxidized ceramide. 3-Dehydrosphinganine + Acyl-CoA <=> Oxidized ceramide + CoA (R13552, EC 2.3.1.-). Catalysed by bacterial ceramide synthase: PQO05_15050.
* Oxidized ceramide <=> Dihydroceramide (R13564, EC 1.-.-.-). Catalysed by ceramide reductase: PQO05_15045.
* Digalactosylceramide => Galactosylceramide. Digalactosylceramide + H2O <=> Galactosylceramide + D-Galactose (R04019, EC 3.2.1.22). Catalysed by alpha-galactosidase: PQO05_07315, PQO05_13105.
* Sulfatide => Galactosylceramide. Sulfatide + H2O <=> Galactosylceramide + Sulfate (R04856, EC 3.1.6.1). Catalysed by arylsulfatase: PQO05_14660, PQO05_14665.
* Glucosylceramide => N-Acylsphingosine. Glucosylceramide + H2O <=> D-Glucose + N-Acylsphingosine (R01498, EC 3.2.1.45). Catalysed by glucosylceramidase: PQO05_18080, PQO05_20450.
* Lactosylceramide => Glucosylceramide. Lactosylceramide + H2O <=> Glucosylceramide + D-Galactose (R03355, EC 3.2.1.23). Catalysed by beta-galactosidase: PQO05_20205, PQO05_21725.
* Gangliotriaosylceramide-II3 sulfate => Lactosylceramide sulfate. Gangliotriaosylceramide-II3 sulfate + H2O <=> Lactosylceramide sulfate + N-Acetyl-D-galactosamine (R12963, EC 3.2.1.52). Catalysed by hexosaminidase: PQO05_12425.
* Globoside => alpha-D-Galactosyl-(1->4)-beta-D-galactosyl-(1->4)-beta-D-glucosyl-(1<->1)-ceramide. alpha-D-Galactosyl-(1->4)-beta-D-galactosyl-(1->4)-beta-D-glucosyl-(1<->1)-ceramide + N-Acetyl-D-galactosamine <=> Globoside + H2O (R04184, EC 3.2.1.52). Catalysed by hexosaminidase: PQO05_12425.
* alpha-D-Galactosyl-(1->4)-beta-D-galactosyl-(1->4)-beta-D-glucosyl-(1<->1)-ceramide => Lactosylceramide. alpha-D-Galactosyl-(1->4)-beta-D-galactosyl-(1->4)-beta-D-glucosyl-(1<->1)-ceramide + H2O <=> D-Galactose + Lactosylceramide (R03618, EC 3.2.1.22). Catalysed by alpha-galactosidase: PQO05_07315, PQO05_13105.
* N-Acetyl-D-galactosaminyl-(N-acetylneuraminyl)-D-galactosyl-D-glucosylceramide => GM3. N-Acetyl-D-galactosaminyl-(N-acetylneuraminyl)-D-galactosyl-D-glucosylceramide + H2O <=> GM3 + N-Acetyl-D-galactosamine (R04586, EC 3.2.1.52). Catalysed by hexosaminidase: PQO05_12425.
* GA2 => Lactosylceramide. GA2 + H2O <=> Lactosylceramide + N-Acetyl-D-galactosamine (R03492, EC 3.2.1.52). Catalysed by hexosaminidase: PQO05_12425.
* D-Glucosylsphingosine => Sphingosine. D-Glucosylsphingosine + H2O <=> D-Glucose + Sphingosine (R13178, EC 3.2.1.45). Catalysed by glucosylceramidase: PQO05_18080, PQO05_20450.

This pathway is Sphingolipid metabolism - Mucilaginibacter jinjuensis.
KEGG pathway mjj00600
Class: Metabolism > Lipid metabolism
